A KEGG organism pathway
Organism: Chryseobacterium glaciei (Prokaryotes > Bacteria > Bacteroidota > Chryseobacterium)
Derived from the reference map by orthology, which does not show that the pathway is active here.

Reactions
* Sulfate <=> Adenylyl sulfate. ATP + Sulfate <=> Diphosphate + Adenylyl sulfate (R00529, EC 2.7.7.4). Catalysed by sulfate adenylyltransferase subunit 1: A0O34_01885; sulfate adenylyltransferase subunit 2: A0O34_01890.
* 3'-Phosphoadenylyl sulfate => Sulfite. Thioredoxin + 3'-Phosphoadenylyl sulfate <=> Thioredoxin disulfide + Sulfite + Adenosine 3',5'-bisphosphate (R02021, EC 1.8.4.8). Catalysed by phosphoadenosine phosphosulfate reductase: A0O34_01895.
* L-Serine => O-Acetyl-L-serine. L-Serine + Acetyl-CoA <=> O-Acetyl-L-serine + CoA (R00586, EC 2.3.1.30). Catalysed by serine O-acetyltransferase: A0O34_07825.
* Thiosulfate => Tetrathionate. 2 Thiosulfate + Decylubiquinone <=> Tetrathionate + Decylubiquinol (R07177, EC 1.8.5.2). Catalysed by thiosulfate dehydrogenase (quinone): A0O34_15715.
* 3'-Phosphoadenylyl sulfate => Adenylyl sulfate. 3'-Phosphoadenylyl sulfate + H2O <=> Adenylyl sulfate + Orthophosphate (R00508, EC 3.1.3.7). Catalysed by bifunctional oligoribonuclease and PAP phosphatase NrnA: A0O34_11525.
* O-Succinyl-L-homoserine + Hydrogen sulfide => Succinate + L-Homocysteine. O-Succinyl-L-homoserine + Hydrogen sulfide <=> L-Homocysteine + Succinate (R01288, EC 2.5.1.-). Catalysed by O-succinylhomoserine sulfhydrylase: A0O34_06445.
* Thiosulfate => Sulfite. Thiosulfate + Cyanide ion <=> Sulfite + Thiocyanate (R01931, EC 2.8.1.1). Catalysed by thiosulfate/3-mercaptopyruvate sulfurtransferase: A0O34_08820.
* L-Homoserine => O-Succinyl-L-homoserine. Succinyl-CoA + L-Homoserine <=> CoA + O-Succinyl-L-homoserine (R01777, EC 2.3.1.46). Catalysed by homoserine O-acetyltransferase/O-succinyltransferase: A0O34_06455.

This pathway is Sulfur metabolism - Chryseobacterium glaciei.
KEGG pathway chh00920
Class: Metabolism > Energy metabolism
